MapMan bin: Lipid metabolism > sphingolipid biosynthesis > sphingoid long-chain base phosphate phosphatase
Species: Cenchrus purpureus
Database: MapMan bin assignment (PLAZA 5.0)
Identifier: 5.4.9
Parent bin: Lipid metabolism > sphingolipid biosynthesis

Genes assigned to this bin (2):
- GWHGAORA020135
- GWHGAORA050486
